GMP biosynthesis in Phenylobacterium haematophilum

Class: Purine metabolism. Proteins placed by automatic annotation (unreviewed entries).

Sub-pathway: GMP from XMP (L-Gln route)
Step 1 of 1: GMP synthase (glutamine-hydrolyzing) (EC 6.3.5.2). Genes: guaA (GGQ61_000482, A0A839ZTL7)
  XMP + L-glutamine + ATP + H2O = GMP + L-glutamate + AMP + diphosphate + 2 H(+) [RHEA:11680]
